Glyoxylate cycle in Rhodopseudomonas faecalis

Class: Carbohydrate metabolism. Proteins placed by automatic annotation (unreviewed entries).

Sub-pathway: (S)-malate from isocitrate
Step 2 of 2: malate synthase (EC 2.3.3.9). Genes: glcB (BJ122_11583, A0A318TAB1)
  glyoxylate + acetyl-CoA + H2O = (S)-malate + CoA + H(+) [RHEA:18181]
